A KEGG organism pathway
Organism: Terricaulis silvestris (Prokaryotes > Bacteria > Alphaproteobacteria > Terricaulis)
Genes are placed on KEGG's reference pathway by orthology. The organism may not use every step.

## Genes
  DSM104635_02512: flagellar hook-basal body protein FliE [K02408]
  fliF (DSM104635_00410): Flagellar M-ring protein [K02409]
  fliG (DSM104635_00409): Flagellar motor switch protein FliG [K02410]
  DSM104635_00408: flagellar assembly protein H [K02411]
  fliI (DSM104635_00398): Flagellum-specific ATP synthase [K02412; EC 7.4.2.8]
  DSM104635_00399: flagellar export protein FliJ [K02413]
  DSM104635_00414: Flagellar hook-length control protein FliK [K02414]
  fliL (DSM104635_02665): Flagellar FliL protein [K02415]
  fliM (DSM104635_02664): Flagellar motor switch protein FliM [K02416]
  fliN_1 (DSM104635_00407): Flagellar motor switch protein FliN [K02417]
  fliN_2 (DSM104635_02533): Flagellar motor switch protein FliN [K02417]
  DSM104635_02509: flagellar biosynthetic protein FliO [K02418]
  fliP (DSM104635_02508): Flagellar biosynthetic protein FliP precursor [K02419]
  fliQ (DSM104635_02506): Flagellar biosynthetic protein FliQ [K02420]
  DSM104635_02505: flagellar biosynthesis protein FliR [K02421]
  flhA_1 (DSM104635_00405): Flagellar biosynthesis protein FlhA [K02400]
  flhB (DSM104635_02504): Flagellar biosynthetic protein FlhB [K02401]
  DSM104635_02668: flagellar basal body P-ring biosynthesis protein FlgA [K02386]
  flgB (DSM104635_02510): Putative proximal rod protein [K02387]
  flgC (DSM104635_02511): Putative proximal rod protein [K02388]
  flgD (DSM104635_00413): Basal-body rod modification protein FlgD [K02389]
  flgE (DSM104635_00412): Flagellar hook protein FlgE [K02390]
  flgG_1 (DSM104635_02666): Distal rod protein [K02391]
  flgG_2 (DSM104635_02667): Distal rod protein [K02392]
  flgH (DSM104635_02669): Basal body L-ring protein [K02393]
  flgI (DSM104635_02676): Basal body P-ring protein [K02394]
  DSM104635_02677: chemotactic signal-response protein CheL [K02395]
  flgK (DSM104635_00415): Flagellar hook-associated protein 1 [K02396]
  DSM104635_00416: flagellar hook-associated protein FlgL [K02397]
  fliC (DSM104635_02682): A-type flagellin [K02406]
  motA (DSM104635_00966): Chemotaxis protein MotA [K02556]
  motB (DSM104635_02153): Chemotaxis protein MotB [K02557]
  sigA (DSM104635_03127): Sigma-70 [K03086]
  rpoN2 (DSM104635_00293): RNA polymerase sigma-54 factor 2 [K03092]
  zraR_1 (DSM104635_00406): Transcriptional regulatory protein ZraR [K10943]

Name of this pathway: Flagellar assembly - Terricaulis silvestris
KEGG pathway tsv02040
Class: Cellular Processes > Cell motility
